A KEGG organism pathway
Organism: Stappia indica (Prokaryotes > Bacteria > Alphaproteobacteria > Stappia)
The steps and any description are KEGG's general ones. This genome's genes are matched to them by orthology.

[Reaction sequence 1]
Step 1: D-Fructose 6-phosphate => D-Glucosamine 6-phosphate. L-Glutamine + D-Fructose 6-phosphate <=> L-Glutamate + D-Glucosamine 6-phosphate (R00768, EC 2.6.1.16). Catalysed by glutamine---fructose-6-phosphate transaminase (isomerizing): glmS (GH266_01535).
Step 2: D-Glucosamine 6-phosphate <=> alpha-D-Glucosamine 1-phosphate. alpha-D-Glucosamine 1-phosphate <=> D-Glucosamine 6-phosphate (R02060, EC 5.4.2.10). Catalysed by phosphoglucosamine mutase: GH266_10020.
Step 3: alpha-D-Glucosamine 1-phosphate => N-Acetyl-alpha-D-glucosamine 1-phosphate. Acetyl-CoA + alpha-D-Glucosamine 1-phosphate <=> CoA + N-Acetyl-alpha-D-glucosamine 1-phosphate (R05332, EC 2.3.1.157). Catalysed by bifunctional UDP-N-acetylglucosamine pyrophosphorylase / glucosamine-1-phosphate N-acetyltransferase: glmU (GH266_01235).
Step 4: N-Acetyl-alpha-D-glucosamine 1-phosphate => UDP-N-acetyl-alpha-D-glucosamine. UTP + N-Acetyl-alpha-D-glucosamine 1-phosphate <=> Diphosphate + UDP-N-acetyl-alpha-D-glucosamine (R00416, EC 2.7.7.23). Catalysed by bifunctional UDP-N-acetylglucosamine pyrophosphorylase / glucosamine-1-phosphate N-acetyltransferase: glmU.
Step 5: UDP-N-acetyl-alpha-D-glucosamine => UDP-N-acetyl-3-(1-carboxyvinyl)-D-glucosamine. Phosphoenolpyruvate + UDP-N-acetyl-alpha-D-glucosamine <=> UDP-N-acetyl-3-(1-carboxyvinyl)-D-glucosamine + Orthophosphate (R00660, EC 2.5.1.7). Catalysed by UDP-N-acetylglucosamine 1-carboxyvinyltransferase: GH266_09460.
Step 6: UDP-N-acetyl-3-(1-carboxyvinyl)-D-glucosamine => UDP-N-acetylmuramate. UDP-N-acetylmuramate + NAD+ <=> UDP-N-acetyl-3-(1-carboxyvinyl)-D-glucosamine + NADH + H+ (R03191, EC 1.3.1.98). Catalysed by UDP-N-acetylmuramate dehydrogenase: murB (GH266_06665). Alternatively: UDP-N-acetylmuramate + NADP+ <=> UDP-N-acetyl-3-(1-carboxyvinyl)-D-glucosamine + NADPH + H+ (R03192, EC 1.3.1.98). Catalysed by UDP-N-acetylmuramate dehydrogenase: murB.

[Reaction sequence 2]
Step 1: alpha-D-Glucose => alpha-D-Glucose 6-phosphate. ATP + alpha-D-Glucose <=> ADP + alpha-D-Glucose 6-phosphate (R01786, EC 2.7.1.2). Catalysed by glucokinase: glk (GH266_16850).
Step 2: alpha-D-Glucose 6-phosphate <=> D-Glucose 1-phosphate. D-Glucose 1-phosphate <=> alpha-D-Glucose 6-phosphate (R00959, EC 5.4.2.2). Catalysed by phosphomannomutase / phosphoglucomutase: GH266_22520.
Step 3: D-Glucose 1-phosphate <=> UDP-glucose. UTP + D-Glucose 1-phosphate <=> Diphosphate + UDP-glucose (R00289, EC 2.7.7.9). Catalysed by UTP--glucose-1-phosphate uridylyltransferase: galU (GH266_00805).

[Reaction sequence 3]
Step 1: D-Fructose 6-phosphate <=> D-Mannose 6-phosphate. D-Mannose 6-phosphate <=> D-Fructose 6-phosphate (R00772, EC 5.3.1.8). Catalysed by mannose-1-phosphate guanylyltransferase / mannose-6-phosphate isomerase: GH266_22515.
Step 2: D-Mannose 6-phosphate <=> D-Mannose 1-phosphate (R01818, EC 5.4.2.8). Catalysed by phosphomannomutase / phosphoglucomutase: GH266_22520.
Step 3: D-Mannose 1-phosphate <=> GDP-mannose. GTP + D-Mannose 1-phosphate <=> Diphosphate + GDP-mannose (R00885, EC 2.7.7.13). Catalysed by mannose-1-phosphate guanylyltransferase / mannose-6-phosphate isomerase: GH266_22515.

[Reaction sequence 4]
Step 1: UDP-glucose => UDP-glucuronate. UDP-glucose + H2O + 2 NAD+ <=> UDP-glucuronate + 2 NADH + 2 H+ (R00286, EC 1.1.1.22). Catalysed by UDPglucose 6-dehydrogenase: GH266_22295.
Step 2: UDP-glucuronate <=> UDP-D-galacturonate (R01385, EC 5.1.3.6). Catalysed by UDP-glucuronate 4-epimerase: GH266_00800.

[Reaction sequence 5 (genes listed for only part of it)]
Step 1: 1,6-Anhydro-N-acetyl-beta-muramate => N-Acetylmuramic acid 6-phosphate. ATP + 1,6-Anhydro-N-acetyl-beta-muramate + H2O <=> ADP + N-Acetylmuramic acid 6-phosphate (R12755, EC 2.7.1.170). Catalysed by anhydro-N-acetylmuramic acid kinase: GH266_07340.
Step 2: N-Acetylmuramic acid 6-phosphate => N-Acetylmuramate. Reaction R11785. No gene is listed for this step.
Step 3: N-Acetylmuramate => N-Acetylmuramic acid alpha-1-phosphate. N-Acetylmuramate + ATP <=> N-Acetylmuramic acid alpha-1-phosphate + ADP (R11024, EC 2.7.1.221). Catalysed by N-acetylmuramate 1-kinase: tsaE (GH266_15690).
Step 4: N-Acetylmuramic acid alpha-1-phosphate => UDP-N-acetylmuramate. N-Acetylmuramic acid alpha-1-phosphate + UTP <=> UDP-N-acetylmuramate + Diphosphate (R11025, EC 2.7.7.99). Catalysed by N-acetyl-alpha-D-muramate 1-phosphate uridylyltransferase: GH266_15695.

[Further reactions]
UDP-glucose <=> UDP-alpha-D-galactose (R00291, EC 5.1.3.2). Catalysed by UDP-glucose 4-epimerase: galE (GH266_22290), galE (GH266_22415), GH266_19865.
N-Acetyl-D-glucosamine 6-phosphate => D-Glucosamine 6-phosphate. N-Acetyl-D-glucosamine 6-phosphate + H2O <=> D-Glucosamine 6-phosphate + Acetate (R02059, EC 3.5.1.25). Catalysed by N-acetylglucosamine-6-phosphate deacetylase: nagA (GH266_13805).
N-Acetyl-D-glucosamine => N-Acetyl-alpha-D-glucosamine 1-phosphate. N-Acetyl-D-glucosamine + ATP <=> N-Acetyl-alpha-D-glucosamine 1-phosphate + ADP (R08968, EC 2.7.1.162, 2.7.1.-). Catalysed by N-acetylmuramate 1-kinase: tsaE.
D-Glucosamine => D-Glucosamine 6-phosphate. ATP + D-Glucosamine <=> ADP + D-Glucosamine 6-phosphate (R01961, EC 2.7.1.8). Catalysed by glucosamine kinase: GH266_13810.
Chitobiose => N-Acetyl-D-glucosamine. Chitobiose + H2O <=> 2 N-Acetyl-D-glucosamine (R00022, EC 3.2.1.52). Catalysed by beta-N-acetylhexosaminidase: nagZ (GH266_02045).
alpha-D-Glucose 6-phosphate <=> beta-D-Fructose 6-phosphate (R02740, EC 5.3.1.9). Catalysed by glucose-6-phosphate isomerase: GH266_06365.
alpha-D-Glucose 6-phosphate <=> D-Fructose 6-phosphate (R13199, EC 5.3.1.9). Catalysed by glucose-6-phosphate isomerase: GH266_06365.
D-Mannose => D-Mannose 6-phosphate. Protein N(pi)-phospho-L-histidine + D-Mannose <=> Protein histidine + D-Mannose 6-phosphate (R02630, EC 2.7.1.191). Catalysed by mannose PTS system EIIA component: GH266_15660.
GDP-L-fucose <=> GDP-4-dehydro-6-deoxy-D-mannose. GDP-L-fucose + NADP+ <=> GDP-4-dehydro-6-deoxy-D-mannose + NADPH + H+ (R05692, EC 1.1.1.271). Catalysed by GDP-L-fucose synthase: GH266_13015.
D-Fructose => D-Fructose 6-phosphate. ATP + D-Fructose <=> ADP + D-Fructose 6-phosphate (R00760, EC 2.7.1.4). Catalysed by fructokinase: GH266_06335, GH266_21730.

[Other genes on the map]
GH266_06020: N-acetylneuraminate synthase [K01654; EC 2.5.1.56]
GH266_22545: nucleotide sugar dehydrogenase [K13015; EC 1.1.1.136]
gmd (GH266_13010): GDP-mannose 4,6-dehydratase [K01711; EC 4.2.1.47]

This pathway is Amino sugar and nucleotide sugar metabolism - Stappia indica.
KEGG pathway siw00520
Class: Metabolism > Glycan biosynthesis and metabolism

[Modules complete in this genome]
UDP-Glc biosynthesis, Glc => UDP-Glc (M00549)
UDP-GlcNAc biosynthesis, prokaryotes, Fru-6P => UDP-GlcNAc (M00909)
UDP-MurNAc biosynthesis, Fru-6P => UDP-MurNAc (M00995)
UDP-GlcA/GalA biosynthesis, UDP-Glc => UDP-GlcA => UDP-GalA (M00999)
GDP-Man biosynthesis, Fru-6P => GDP-Man (M01000)
